L-leucine biosynthesis in Marinomonas aquimarina

Class: Amino-acid biosynthesis. Proteins placed by automatic annotation (unreviewed entries).

Sub-pathway: L-leucine from 3-methyl-2-oxobutanoate
Step 1 of 4: 2-isopropylmalate synthase (EC 2.3.3.13). Genes: leuA (MAQ5080_03112, A0A1A8TQU4)
  3-methyl-2-oxobutanoate + acetyl-CoA + H2O = (2S)-2-isopropylmalate + CoA + H(+) [RHEA:21524]
Step 2 of 4: 3-isopropylmalate dehydratase (EC 4.2.1.33). Genes: leuC (MAQ5080_03321, A0A1A8TP49), leuD (MAQ5080_03320, A0A1A8TPV0)
  (2R,3S)-3-isopropylmalate = (2S)-2-isopropylmalate [RHEA:32287]
Step 3 of 4: 3-isopropylmalate dehydrogenase (EC 1.1.1.85). Genes: leuB (MAQ5080_03319, A0A1A8TRS7)
  (2R,3S)-3-isopropylmalate + NAD(+) = 4-methyl-2-oxopentanoate + CO2 + NADH [RHEA:32271]
Step 4 of 4: branched-chain-amino-acid transaminase (EC 2.6.1.42). Genes: ilvK (MAQ5080_02991, A0A1A8TNM7)
  L-leucine + 2-oxoglutarate = 4-methyl-2-oxopentanoate + L-glutamate [RHEA:18321]
  L-valine + 2-oxoglutarate = 3-methyl-2-oxobutanoate + L-glutamate [RHEA:24813]
  L-isoleucine + 2-oxoglutarate = (S)-3-methyl-2-oxopentanoate + L-glutamate [RHEA:24801]
